TGF-beta receptor signaling in EMT (epithelial to mesenchymal transition)

Organism: Gallus gallus
Source: Reactome R-GGA-2173791; GO: transforming growth factor beta receptor signaling pathway (GO:0007179)

Inferred computationally, by protein orthology, from the curated human pathway; names of forms and residue numbers follow that pathway's proteins.

PMID: 15761148, 14657501

Part of: Signaling by TGF-beta Receptor Complex

Steps in order:

1. SMURF1 binds phosphorylated PARD6A
Inputs: Tight Junction Complex:TGFB1:TGFBR2:p-TGFBR1:p-PARD6A:RHOA [cell junction] + SMURF1 [cytosol]
Outputs: Tight Junction Complex:TGFB1:TGFBR2:p-TGFBR1:p-PARD6A:RHOA:SMURF1 [plasma membrane]
Where:
  Tight Junction Complex:TGFB1:TGFBR2:p-TGFBR1:p-PARD6A:RHOA = complex of TGFB1:TGFBR2:p-TGFBR1, Tight Junction Complex:p-PARD6A:RHOA
  TGFB1:TGFBR2:p-TGFBR1 = complex of Dimeric TGFB1, TGFBR2 homodimer, p-TGFBR1
  Dimeric TGFB1 = complex of 2 Ghost homologue of TGFB1
  TGFBR2 homodimer = complex of 2 TGFBR2
  p-TGFBR1 = complex of 2 p-4S,T185,T186-TGFBR1 (ChALK5)
  p-4S,T185,T186-TGFBR1 (ChALK5): with O-phospho-L-serine at 165, O-phospho-L-threonine at 185, O-phospho-L-threonine at 186, O-phospho-L-serine at 187, O-phospho-L-serine at 189, O-phospho-L-serine at 191
  Tight Junction Complex:p-PARD6A:RHOA = complex of Ghost homologue of ARHGEF18, PARD3:p-PARD6A:PRKCZ, CGN, RHOA, A0A8V1AKK7
  PARD3:p-PARD6A:PRKCZ = complex of PRKCZ, PARD3, phospho-PARD6A
  phospho-PARD6A: with O-phospho-L-serine at 345
  Tight Junction Complex:TGFB1:TGFBR2:p-TGFBR1:p-PARD6A:RHOA:SMURF1 = complex of Tight Junction Complex:TGFB1:TGFBR2:p-TGFBR1:p-PARD6A:RHOA, SMURF1
PMID: 15761148
Followed by: step 2

2. SMURF1 ubiquitinates RHOA
Inputs: ubiquitin [cytosol] + Tight Junction Complex:TGFB1:TGFBR2:p-TGFBR1:p-PARD6A:RHOA:SMURF1 [plasma membrane]
Outputs: Tight Junction Complex:TGFB1:TGFBR2:p-TGFBR1:p-PARD6A:Ub-RHOA:SMURF1 [cell junction]
Where:
  ubiquitin = any of UBA52(1-76), ubiquitin (RPS27A), RPS27A(1-76)
  Tight Junction Complex:TGFB1:TGFBR2:p-TGFBR1:p-PARD6A:Ub-RHOA:SMURF1 = complex of ubiquitin, Tight Junction Complex:TGFB1:TGFBR2:p-TGFBR1:p-PARD6A:RHOA:SMURF1
PMID: 15761148, 14657501
Followed by: step 3

3. Disassembly of tight junctions
Inputs: Tight Junction Complex:TGFB1:TGFBR2:p-TGFBR1:p-PARD6A:Ub-RHOA:SMURF1
Location: cell junction
PMID: 15761148

Members (11): A0A8V1AKK7, CGN, ChALK5, PARD3, PARD6A, PRKCZ, RHOA, RPS27A, SMURF1, TGFBR2, UBA52